Organism: Coptotermes formosanus. Proteins placed by automatic annotation (unreviewed entries).

Sub-pathway: (S)-3-hydroxy-3-methylglutaryl-CoA from 3-isovaleryl-CoA
Step 1 of 3: isovaleryl-CoA dehydrogenase (EC 1.3.8.4); short-chain acyl-CoA dehydrogenase (EC 1.3.8.1). Genes: R4V138
  3-methylbutanoyl-CoA + oxidized [electron-transfer flavoprotein] + H(+) = 3-methylbut-2-enoyl-CoA + reduced [electron-transfer flavoprotein] [RHEA:12276]
  pentanoyl-CoA + oxidized [electron-transfer flavoprotein] + H(+) = (2E)-pentenoyl-CoA + reduced [electron-transfer flavoprotein] [RHEA:43456]
  hexanoyl-CoA + oxidized [electron-transfer flavoprotein] + H(+) = (2E)-hexenoyl-CoA + reduced [electron-transfer flavoprotein] [RHEA:43464]
  butanoyl-CoA + oxidized [electron-transfer flavoprotein] + H(+) = (2E)-butenoyl-CoA + reduced [electron-transfer flavoprotein] [RHEA:24004]
Step 1 of 3: isovaleryl-CoA dehydrogenase (EC 1.3.8.4); short-chain acyl-CoA dehydrogenase (EC 1.3.8.1). Genes: Cfor_01596 (A0A6L2QE12)
  3-methylbutanoyl-CoA + oxidized [electron-transfer flavoprotein] + H(+) = 3-methylbut-2-enoyl-CoA + reduced [electron-transfer flavoprotein] [RHEA:12276]
  hexanoyl-CoA + oxidized [electron-transfer flavoprotein] + H(+) = (2E)-hexenoyl-CoA + reduced [electron-transfer flavoprotein] [RHEA:43464]
  pentanoyl-CoA + oxidized [electron-transfer flavoprotein] + H(+) = (2E)-pentenoyl-CoA + reduced [electron-transfer flavoprotein] [RHEA:43456]
  butanoyl-CoA + oxidized [electron-transfer flavoprotein] + H(+) = (2E)-butenoyl-CoA + reduced [electron-transfer flavoprotein] [RHEA:24004]
Step 2 of 3: methylcrotonoyl-CoA carboxylase (EC 6.4.1.4). Genes: Cfor_12959 (A0A6L2PMB6)
  3-methylbut-2-enoyl-CoA + hydrogencarbonate + ATP = 3-methyl-(2E)-glutaconyl-CoA + ADP + phosphate + H(+) [RHEA:13589]

Pathway: L-leucine degradation (amino-acid degradation) in Coptotermes formosanus.
